Coenzyme F420 biosynthesis in Micromonospora narathiwatensis

Class: Cofactor biosynthesis. Proteins placed by automatic annotation (unreviewed entries).

Member: phosphoenolpyruvate guanylyltransferase (EC 2.7.7.105). Genes: fbiD (GA0070621_0134, A0A1A8Z0X2)
  phosphoenolpyruvate + GTP + H(+) = enolpyruvoyl-2-diphospho-5'-guanosine + diphosphate [RHEA:30519]
